Lysine metabolism in Pseudomonas aeruginosa PA7
Subsystem of AGORA2 Pseudomonas aeruginosa PA7, a genome-scale metabolic model of Pseudomonas aeruginosa PA7, version 2.01. It holds 26 reactions and 34 genes.
Reactions are grouped by the subsystem they have in other AGORA2 strains.

1. Delta1-piperideine-2-carboxylate reductase, EC 1.5.1.21
   L-pipecolic acid + NAD+ <=> 1-piperideine-2-carboxylate + H+ + NADH  (cytoplasm)
   Genes: PSPA7_RS19665

2. Delta1-piperideine-2-carboxylate reductase, EC 1.5.1.21
   L-pipecolic acid + NADP+ <=> 1-piperideine-2-carboxylate + H+ + NADPH  (cytoplasm)
   Genes: PSPA7_RS19665

3. Lysine biosynthesis AAA pathway 2/AcetylCoA to Lysine
   N2-Acetyl-L-aminoadipyl-delta-phosphate + NADPH => N2-Acetyl-L-aminoadipate semialdehyde + NADP+ + phosphate  (cytoplasm)
   Genes: WP_012075056.1 or PSPA7_RS08675 or asd [WP_012075055.1] or PSPA7_RS09645

4. N2-(D-1-carboxylethyl)-L-lysine:NADP+ oxidoreductase (L-lysine-forming)
   H2O + Lysopine + NADP+ <=> H+ + L-lysine + NADPH + Pyruvate  (cytoplasm)
   Genes: PSPA7_RS02345 or WP_012073993.1

5. L-Lysine:oxygen 2-oxidoreductase (decarboxylating)
   L-lysine + O2 => 5-Aminopentanamide + CO2 + H2O  (cytoplasm)
   Genes: PSPA7_RS15180

6. 5-Aminopentanamide amidohydrolase, EC 3.5.1.30
   5-Aminopentanamide + H2O => 5-Aminopentanoate + Ammonium  (cytoplasm)
   Genes: PSPA7_RS07360 or PSPA7_RS07360

7. 5-aminopentanoate:2-oxoglutarate aminotransferase, EC 2.6.1.48
   5-Aminopentanoate + 2-Oxoglutarate <=> L-glutamate + 5-Oxopentanoate  (cytoplasm)

8. succinyldiaminopimelate transaminase, EC 2.6.1.17
   2-Oxoglutarate + N-Succinyl-LL-2,6-diaminoheptanedioate <=> L-glutamate + N-Succinyl-2-L-amino-6-oxoheptanedioate  (cytoplasm)
   Genes: 381754.6.1422_9.peg

9. glutarate-semialdehyde:NAD+ oxidoreductase, EC 1.2.1.20
   H2O + NAD+ + 5-Oxopentanoate <=> Glutarate + 2 H+ + NADH  (cytoplasm)
   Genes: PSPA7_RS01605

10. glutaryl-CoA synthetase, EC 6.2.1.6
   ATP + CoA + Glutarate => ADP + glutaryl-CoA(5-) + phosphate  (cytoplasm)

11. lysine decarboxylase, EC 4.1.1.18
   H+ + L-lysine => 1,5-Diaminopentane + CO2  (cytoplasm)
   Genes: WP_012077555.1 or PSPA7_RS16505

12. Cadaverine aminotranferase
   1,5-Diaminopentane + 2-Oxoglutarate => L-glutamate + H2O + H+ + Piperideine  (cytoplasm)

13. Piperideine dehydrogenase, EC 1.5.1
   2 H2O + NAD+ + Piperideine => 5-Aminopentanoate + H+ + NADH  (cytoplasm)

14. L-lysine:oxygen 6-oxidoreductase (deaminating)
   H2O + L-lysine + O2 => L-allysine + Hydrogen peroxide + Ammonium  (cytoplasm)
   Genes: WP_012076602.1 or PSPA7_RS19580

15. Lysine racemase
   L-lysine <=> D-lysine  (cytoplasm)
   Genes: PSPA7_RS16935 or PSPA7_RS28305 or PSPA7_RS10260

16. D-2,6-Diaminohexanoic acid 5,6-aminomutase
   D-lysine <=> 2,5-Diaminohexanoate  (cytoplasm)
   Genes: hemL [WP_012074441.1]

17. 4-hydroxy-tetrahydrodipicolinate synthase
   L-Aspartate 4-semialdehyde + Pyruvate <=> 4-hydroxy-tetrahydrodipicolinate + H2O + H+  (cytoplasm)
   Genes: 381754.6.282.peg or 381754.6.4204.peg

18. 4-hydroxy-tetrahydrodipicolinate reductase
   4-hydroxy-tetrahydrodipicolinate + H+ + NADH <=> H2O + NAD+ + 2,3,4,5-Tetrahydrodipicolinate  (cytoplasm)
   Genes: 381754.6.5205.peg

19. tetrahydrodipicolinate succinylase, EC 2.3.1.117
   H2O + Succinyl-CoA + 2,3,4,5-Tetrahydrodipicolinate => CoA + N-Succinyl-2-L-amino-6-oxoheptanedioate  (cytoplasm)
   Genes: 381754.6.1415.peg

20. N-acetyl-L,L-diaminopimelate deacetylase, EC 3.5.1.47
   H2O + N6-Acetyl-LL-2,6-diaminoheptanedioate <=> LL-2,6-Diaminoheptanedioate + Acetate  (cytoplasm)
   Genes: 381754.6.5736_17.peg

21. diaminopimelate epimerase, EC 5.1.1.7
   LL-2,6-Diaminoheptanedioate <=> meso-2,6-Diaminoheptanedioate  (cytoplasm)
   Genes: WP_003098223.1 or PSPA7_RS28735

22. diaminopimelate decarboxylase, EC 4.1.1.20
   meso-2,6-Diaminoheptanedioate + H+ => CO2 + L-lysine  (cytoplasm)
   Genes: 381754.6.2034_22.peg or 381754.6.3813_22.peg or 381754.6.4889_22.peg or 381754.6.5031_21.peg or 381754.6.5203_22.peg

23. HMR 6975, EC 2.1.1.43
   S-Adenosyl-L-methionine + Peptidyl-L-lysine => Protein N6-Methyl-L-Lysine + S-Adenosyl-L-homocysteine  (cytoplasm)
   Genes: PSPA7_RS09370

24. S-Adenosyl-L-Methionine:Cytochrome-C-L-Lysine N6-Methyltransferase, EC 2.1.1.43
   Protein N6-Methyl-L-Lysine + S-Adenosyl-L-methionine => Protein N6,N6-dimethyl-L-lysine + S-Adenosyl-L-homocysteine  (cytoplasm)
   Genes: PSPA7_RS09370

25. L-pipecolate oxidase (1.5.3.7)
   L-pipecolic acid + O2 => Hydrogen peroxide + H+ + 1-piperideine-6-carboxylate  (cytoplasm)
   Genes: PSPA7_RS20685

26. succinyl-diaminopimelate desuccinylase, EC 3.5.1.18
   H2O + N-Succinyl-LL-2,6-diaminoheptanedioate => LL-2,6-Diaminoheptanedioate + Succinate  (cytoplasm)
   Genes: 381754.6.4038.peg